Sulfur metabolism in Amycolatopsis japonica MG417 CF17
Subsystem of EMBL GEMs Amycolatopsis japonica MG417 CF17, a genome-scale metabolic model of Amycolatopsis japonica MG417 CF17. It holds 5 reactions and 4 genes.
The model file names no subsystems; reactions are grouped by the subsystem or pathway that their identifiers have in BiGG, VMH, KEGG or MetaCyc, so a group may be only a fragment of its pathway.

1. FMNH2 dependent monooxygenase (FDMOtau)
   Reduced FMN + O2 + Taurine => Aminoacetaldehyde + FMN + H+ + H2O + Sulfite  (cytosol)
   Genes: AJAP_RS20470 [WP_038514148_1]

2. Aminoacetaldehyde oxidation (ALDD31)
   Aminoacetaldehyde + H2O + NAD+ => Glycine + 2 H+ + NADH  (cytosol)
   Genes: exaC [WP_037340578_1]

3. MSHAMID
   H2O + Bimane conjugated mycothiol (mtb) => 1D-myo-inositol 2-deoxy-D-glucopyranoside + Acetyl-cystine-bimane  (cytosol)
   Genes: mca [WP_038508375_1]

4. Mycothiol synthase (MSHS)
   Acetyl-CoA + Cys-1D-myo-inositol 2-deoxy-D-glucopyranoside => CoA + Mycothiol (reduced)  (cytosol)
   Genes: mshD [WP_038521324_1]

5. Metanesulfonate reductase  NADPH2 (MSULR), EC 1.8.2.2
   3 H2O + 3 NADP+ + Methanethiol <=> 4 H+ + Methanesulfonate + 3 NADPH  (cytosol)